Organism: Acrocarpospora corrugata. Proteins placed by automatic annotation (unreviewed entries).

Member: ribonucleoside-diphosphate reductase (EC 1.17.4.1). Genes: nrdB (Acor_08110, A0A5M3VRD6), Acor_08100 (A0A5M3VWH2)
  a 2'-deoxyribonucleoside 5'-diphosphate + [thioredoxin]-disulfide + H2O = a ribonucleoside 5'-diphosphate + [thioredoxin]-dithiol [RHEA:23252]

Pathway: DNA replication (genetic information processing) in Acrocarpospora corrugata.
